Pathway: Lysine degradation - Aminipila luticellarii
KEGG pathway amij00310
Organism: Aminipila luticellarii (Prokaryotes > Bacteria > Clostridia > Aminipila)
Genes are placed on KEGG's reference pathway by orthology. The organism may not use every step.
Class: Metabolism > Amino acid metabolism

Reactions:
- 5-Aminopentanoate <=> 5-Oxopentanoate. 5-Aminopentanoate + 2-Oxoglutarate <=> 5-Oxopentanoate + L-Glutamate (R02274, EC 2.6.1.48). Catalysed by 4-aminobutyrate aminotransferase / (S)-3-amino-2-methylpropionate transaminase / 5-aminovalerate transaminase: EQM06_05005.
- Acetoacetyl-CoA => Acetyl-CoA. 2 Acetyl-CoA <=> CoA + Acetoacetyl-CoA (R00238, EC 2.3.1.9). Catalysed by acetyl-CoA C-acetyltransferase: EQM06_00085, EQM06_12075.
- L-Lysine <=> (3S)-3,6-Diaminohexanoate (R00461, EC 5.4.3.2). Catalysed by lysine 2,3-aminomutase: ablA (EQM06_11655).
- (3S)-3,6-Diaminohexanoate <=> (3S,5S)-3,5-Diaminohexanoate (R03275, EC 5.4.3.3). Catalysed by beta-lysine 5,6-aminomutase alpha subunit: EQM06_11640; beta-lysine 5,6-aminomutase beta subunit: EQM06_11635.
- (3S,5S)-3,5-Diaminohexanoate <=> (S)-5-Amino-3-oxohexanoic acid. (3S,5S)-3,5-Diaminohexanoate + H2O + NAD+ <=> (S)-5-Amino-3-oxohexanoic acid + Ammonia + NADH + H+ (R03349, EC 1.4.1.11). Catalysed by L-erythro-3,5-diaminohexanoate dehydrogenase: EQM06_11660, EQM06_11665.
- (S)-5-Amino-3-oxohexanoic acid => Acetoacetate + L-3-Aminobutyryl-CoA. (S)-5-Amino-3-oxohexanoic acid + Acetyl-CoA <=> L-3-Aminobutyryl-CoA + Acetoacetate (R10564, EC 2.3.1.247). Catalysed by 3-keto-5-aminohexanoate cleavage enzyme: EQM06_00105, EQM06_04540, EQM06_05495, EQM06_10715, EQM06_12635.
- L-3-Aminobutyryl-CoA => Crotonoyl-CoA. L-3-Aminobutyryl-CoA <=> Crotonoyl-CoA + Ammonia (R03030, EC 4.3.1.14). Catalysed by 3-aminobutyryl-CoA ammonia-lyase: EQM06_11675.
- Acetoacetate + Butanoyl-CoA => Acetoacetyl-CoA. Butanoyl-CoA + Acetoacetate <=> Butanoic acid + Acetoacetyl-CoA (R01365, EC 2.8.3.9). Catalysed by acetate CoA/acetoacetate CoA-transferase alpha subunit: EQM06_02260, EQM06_11625, EQM06_12645; acetate CoA/acetoacetate CoA-transferase beta subunit: EQM06_02265, EQM06_11620, EQM06_12640.
- D-Lysine <=> (2R,5S)-2,5-Diaminohexanoate (R02852, EC 5.4.3.3). Catalysed by beta-lysine 5,6-aminomutase alpha subunit: EQM06_11640; beta-lysine 5,6-aminomutase beta subunit: EQM06_11635.
- (2R,5S)-2,5-Diaminohexanoate <=> 2-Amino-5-oxohexanoate. (2R,5S)-2,5-Diaminohexanoate + H2O + NAD+ <=> 2-Amino-5-oxohexanoate + Ammonia + NADH + H+ (R04687, EC 1.4.1.12). Catalysed by 2,4-diaminopentanoate dehydrogenase: EQM06_12600.
- (2R,5S)-2,5-Diaminohexanoate <=> 2-Amino-5-oxohexanoate. (2R,5S)-2,5-Diaminohexanoate + H2O + NADP+ <=> 2-Amino-5-oxohexanoate + Ammonia + NADPH + H+ (R04688, EC 1.4.1.12). Catalysed by 2,4-diaminopentanoate dehydrogenase: EQM06_12600.
- D-Lysine => Cadaverine. D-Lysine <=> Cadaverine + CO2 (R12305, EC 4.1.1.116). Catalysed by D-ornithine/D-lysine decarboxylase: EQM06_04195.
- 4-Trimethylammoniobutanal => 4-Trimethylammoniobutanoate. 4-Trimethylammoniobutanal + NAD+ + H2O <=> 4-Trimethylammoniobutanoate + NADH + H+ (R03283, EC 1.2.1.3). Catalysed by aldehyde dehydrogenase (NAD+): EQM06_07530.
